Ligand: PIOX
Organism: Oryza sativa Japonica Group
Protein name: Alpha-dioxygenase PIOX

Receptors in cell-cell communication lists:
- LOX1.1 (Linoleate 9S-lipoxygenase 2): listed by PlantPhoneDB; from orthologs
- Os02g0194700: listed by PlantPhoneDB; from orthologs
- Os03g0179900 (Probable lipoxygenase 6): listed by PlantPhoneDB; from orthologs
- Os03g0699700 (Linoleate 9S-lipoxygenase 1): listed by PlantPhoneDB; from orthologs
- Os03g0700400 (Putative linoleate 9S-lipoxygenase 3): listed by PlantPhoneDB; from orthologs
- Os03g0700700 (Probable linoleate 9S-lipoxygenase 4): listed by PlantPhoneDB; from orthologs